Nr2c2
Organism: Rattus norvegicus (translated from human by orthology)
Identifier: A0A8I5ZUI4

Regulation collected from pathway and interaction resources:
1. Jazf1 inhibits Nr2c2 [HINT, HPRD, IntAct, SIGNOR; PMID 15302918, 33961781, 35016035, 36651297]
2. Mapk1 acts on Nr2c2 [dbPTM; PMID 18691976, 19007248, 19690332]
3. Tab2 (TGF-beta-activated kinase 1 and MAP3K7-binding protein 2) activates Nr2c2 [CancerCellMap, HPRD, KEGG, SPIKE, Wang; PMID 14633987, 17158449]
4. Traf2 activates Nr2c2 [CancerCellMap, HPRD, KEGG, Wang; PMID 14633987, 12547194]
5. A6IW61 acts on Nr2c2 [HPRD, KEGG, PhosphoPoint; PMID 12547194]
6. Chuk acts on Nr2c2 [HPRD, KEGG, PhosphoPoint; PMID 12547194]
7. Nr2c2ap inhibits Nr2c2 [HPRD, IntAct, Lit-BM-17, Wang; PMID 12486131]
8. Prkaa1 (5'-AMP-activated protein kinase catalytic subunit alpha-1) inhibits Nr2c2 [SIGNOR, iPTMnet; PMID 21478464]
9. Prkag2 acts on Nr2c2 [SIGNOR; PMID 21478464]
10. Smad6 inhibits Nr2c2 [SIGNOR; PMID 11737269]
11. Tab1 activates Nr2c2 [CancerCellMap, HPRD, KEGG; PMID 14743216]
12. Traf6 activates Nr2c2 [CancerCellMap, KEGG, NetPath; PMID 14633987]
13. Signalling regulators without a cited paper, each activates Nr2c2: A6J6S3, Cd40lg, Map2k7, Prkcq, Scyl1 [KEGG]
14. Signalling regulators without a cited paper, each inhibits Nr2c2: Ppm1b [KEGG]
15. A0A0G2JSI8 induces transcription of Nr2c2 [ExTRI, HTRIdb; PMID 17655826, 20610535]
16. A0A8I6ASJ8 induces transcription of Nr2c2 [TRRUST, DoRothEA confidence D; PMID 21126370]
17. A6K6Z2 induces transcription of Nr2c2 [ExTRI, NTNU.Curated; PMID 18388194]
18. Dr1 (Protein Dr1) induces transcription of Nr2c2 [TRRUST, DoRothEA confidence D; PMID 21126370]
19. Binding partners, no direction known: A6IMG4 [CancerCellMap, HPRD; PMID 11585904]; Cdc37 [CancerCellMap, HPRD; PMID 14743216]; F7EYK0 [CancerCellMap, HPRD; PMID 14743216]; Hsp90aa1 [CancerCellMap, HPRD; PMID 14743216]; Hsp90ab1 [CancerCellMap, HPRD; PMID 14743216]; Nr2c2 [HINT, NetPath; PMID 15302918, 21068381, 36651297, 14633987]; Pebp1 [CancerCellMap, HPRD; PMID 11585904]; Tab3 [CancerCellMap, NetPath, Wang; PMID 14633987]